Streptomycin biosynthesis - Nanohaloarchaea archaeon SG9
KEGG pathway nac00521
Organism: Nanohaloarchaea archaeon SG9 (Prokaryotes > Archaea > Methanobacteriota > unclassified Nanohaloarchaea)
Genes are placed on KEGG's reference pathway by orthology. The organism may not use every step.
Class: Metabolism > Biosynthesis of other secondary metabolites

[Reactions]
* D-Glucose 1-phosphate => dTDP-glucose. dTTP + D-Glucose 1-phosphate <=> Diphosphate + dTDP-glucose (R02328, EC 2.7.7.24). Catalysed by glucose-1-phosphate thymidylyltransferase: AQV86_04435; UDP-N-acetylglucosamine diphosphorylase / glucose-1-phosphate thymidylyltransferase / UDP-N-acetylgalactosamine diphosphorylase / glucosamine-1-phosphate N-acetyltransferase / galactosamine-1-phosphate N-acetyltransferase: AQV86_00490, AQV86_00500.
* D-Glucose 1-phosphate <=> D-Glucose 6-phosphate (R08639, EC 5.4.2.2). Catalysed by phosphomannomutase / phosphoglucomutase: AQV86_00510, AQV86_01490.
* D-Glucose => D-Glucose 6-phosphate. ATP + D-Glucose <=> ADP + D-Glucose 6-phosphate (R00299, EC 2.7.1.2). Catalysed by glucokinase: AQV86_00540.
